A KEGG organism pathway
Organism: Agromyces endophyticus (Prokaryotes > Bacteria > Actinomycetota > Agromyces)
Genes are placed on KEGG's reference pathway by orthology. The organism may not use every step.
Only part of this genome's gene assignments is listed here.

Reactions
  Enzyme N6-(dihydrolipoyl)lysine <=> Enzyme N6-(lipoyl)lysine. Enzyme N6-(dihydrolipoyl)lysine + NAD+ <=> Enzyme N6-(lipoyl)lysine + NADH + H+ (R07618, EC 1.8.1.4). Catalysed by dihydrolipoyl dehydrogenase: lpdA (MUN74_10810), lpdA (MUN74_18935).
  Succinyl-CoA <=> Succinate. ATP + Succinate + CoA <=> ADP + Orthophosphate + Succinyl-CoA (R00405, EC 6.2.1.5). Catalysed by succinyl-CoA synthetase alpha subunit: sucD (MUN74_13690); succinyl-CoA synthetase beta subunit: sucC (MUN74_13685).

This pathway is Citrate cycle (TCA cycle) - Agromyces endophyticus.
KEGG pathway aeg00020
Class: Metabolism > Carbohydrate metabolism
